# Terpenoid backbone biosynthesis - Marinomonas foliarum
KEGG pathway mfoi00900
Organism: Marinomonas foliarum (Prokaryotes > Bacteria > other Gammaproteobacteria > Marinomonas)
Projected from a reference pathway through KEGG orthologs, so not all of it need apply to this organism.
Class: Metabolism > Metabolism of terpenoids and polyketides

Terpenoids, also known as isoprenoids, are a large class of natural products consisting of isoprene (C5) units. There are two biosynthetic pathways, the mevalonate pathway and the non-mevalonate pathway or the MEP/DOXP pathway, for the terpenoid building blocks: isopentenyl diphosphate (IPP) and dimethylallyl diphosphate (DMAPP). The action of prenyltransferases then generates higher-order building blocks: geranyl diphosphate (GPP), farsenyl diphosphate (FPP), and geranylgeranyl diphosphate (GGPP), which are the precursors of monoterpenoids (C10), sesquiterpenoids (C15), and diterpenoids (C20), respectively. Condensation of these building blocks gives rise to the precursors of sterols (C30) and carotenoids (C40). The MEP/DOXP pathway is absent in higher animals and fungi, but in green plants the MEP/DOXP and mevalonate pathways co-exist in separate cellular compartments. The MEP/DOXP pathway, operating in the plastids, is responsible for the formation of essential oil monoterpenes and linalyl acetate, some sesquiterpenes, diterpenes, and carotenoids and phytol. The mevalonate pathway, operating in the cytosol, gives rise to triterpenes, sterols, and most sesquiterpenes.

C5 isoprenoid biosynthesis, non-mevalonate pathway (module M00096, partly present):
(1) D-Glyceraldehyde 3-phosphate + Pyruvate <=> 1-Deoxy-D-xylulose 5-phosphate. Pyruvate + D-Glyceraldehyde 3-phosphate <=> 1-Deoxy-D-xylulose 5-phosphate + CO2 (R05636, EC 2.2.1.7). Catalysed by 1-deoxy-D-xylulose-5-phosphate synthase: dxs (JSY38_05170).
(2) 1-Deoxy-D-xylulose 5-phosphate => 2-C-Methyl-D-erythritol 4-phosphate. 2-C-Methyl-D-erythritol 4-phosphate + NADP+ <=> 1-Deoxy-D-xylulose 5-phosphate + NADPH + H+ (R05688, EC 1.1.1.267). Catalysed by 1-deoxy-D-xylulose-5-phosphate reductoisomerase: JSY38_04600.
(3) 2-C-Methyl-D-erythritol 4-phosphate => 4-(Cytidine 5'-diphospho)-2-C-methyl-D-erythritol. 2-C-Methyl-D-erythritol 4-phosphate + CTP <=> 4-(Cytidine 5'-diphospho)-2-C-methyl-D-erythritol + Diphosphate (R05633, EC 2.7.7.60). Catalysed by 2-C-methyl-D-erythritol 4-phosphate cytidylyltransferase: JSY38_04485.
(4) 4-(Cytidine 5'-diphospho)-2-C-methyl-D-erythritol => 2-Phospho-4-(cytidine 5'-diphospho)-2-C-methyl-D-erythritol. 4-(Cytidine 5'-diphospho)-2-C-methyl-D-erythritol + ATP <=> 2-Phospho-4-(cytidine 5'-diphospho)-2-C-methyl-D-erythritol + ADP (R05634, EC 2.7.1.148). Catalysed by 4-diphosphocytidyl-2-C-methyl-D-erythritol kinase: ispE (JSY38_05710).
(5) 2-Phospho-4-(cytidine 5'-diphospho)-2-C-methyl-D-erythritol => 2-C-Methyl-D-erythritol 2,4-cyclodiphosphate. 2-Phospho-4-(cytidine 5'-diphospho)-2-C-methyl-D-erythritol <=> 2-C-Methyl-D-erythritol 2,4-cyclodiphosphate + CMP (R05637, EC 4.6.1.12). Catalysed by 2-C-methyl-D-erythritol 2,4-cyclodiphosphate synthase: ispF (JSY38_04480).
(6) 2-C-Methyl-D-erythritol 2,4-cyclodiphosphate => 1-Hydroxy-2-methyl-2-butenyl 4-diphosphate. 2-C-Methyl-D-erythritol 2,4-cyclodiphosphate + 2 Reduced ferredoxin <=> 1-Hydroxy-2-methyl-2-butenyl 4-diphosphate + H2O + 2 Oxidized ferredoxin (R08689, EC 1.17.7.1). Catalysed by (E)-4-hydroxy-3-methylbut-2-enyl-diphosphate synthase: ispG (JSY38_04200). Alternatively: 1-Hydroxy-2-methyl-2-butenyl 4-diphosphate + H2O + Oxidized flavodoxin <=> 2-C-Methyl-D-erythritol 2,4-cyclodiphosphate + Reduced flavodoxin (R10859, EC 1.17.7.3). Catalysed by (E)-4-hydroxy-3-methylbut-2-enyl-diphosphate synthase: ispG.
(7) 1-Hydroxy-2-methyl-2-butenyl 4-diphosphate => Isopentenyl diphosphate. 1-Hydroxy-2-methyl-2-butenyl 4-diphosphate + 2 Reduced ferredoxin + 2 H+ <=> Isopentenyl diphosphate + 2 Oxidized ferredoxin + H2O (R05884, EC 1.17.7.4). Catalysed by 4-hydroxy-3-methylbut-2-en-1-yl diphosphate reductase: ispH (JSY38_08050).
(8) Isopentenyl diphosphate <=> Dimethylallyl diphosphate. Reaction R01123. No gene is listed for this step.

C10-C20 isoprenoid biosynthesis, bacteria (module M00364, partly present):
(1) Dimethylallyl diphosphate + Isopentenyl diphosphate => Geranyl diphosphate. Dimethylallyl diphosphate + Isopentenyl diphosphate <=> Diphosphate + Geranyl diphosphate (R01658, EC 2.5.1.1). Catalysed by geranylgeranyl diphosphate synthase, type II: ispA (JSY38_05165).
(2) Geranyl diphosphate + Isopentenyl diphosphate => trans,trans-Farnesyl diphosphate. Geranyl diphosphate + Isopentenyl diphosphate <=> Diphosphate + trans,trans-Farnesyl diphosphate (R02003, EC 2.5.1.10). Catalysed by geranylgeranyl diphosphate synthase, type II: ispA.
(3) trans,trans-Farnesyl diphosphate + Isopentenyl diphosphate => Geranylgeranyl diphosphate. trans,trans-Farnesyl diphosphate + Isopentenyl diphosphate <=> Diphosphate + Geranylgeranyl diphosphate (R02061, EC 2.5.1.29). Catalysed by geranylgeranyl diphosphate synthase, type II: ispA.

Further reactions:
Acetyl-CoA <=> Acetoacetyl-CoA. 2 Acetyl-CoA <=> CoA + Acetoacetyl-CoA (R00238, EC 2.3.1.9). Catalysed by acetyl-CoA C-acetyltransferase: JSY38_15760.
1-Hydroxy-2-methyl-2-butenyl 4-diphosphate => Dimethylallyl diphosphate. Dimethylallyl diphosphate + 2 Oxidized ferredoxin + H2O <=> 1-Hydroxy-2-methyl-2-butenyl 4-diphosphate + 2 Reduced ferredoxin + 2 H+ (R08210, EC 1.17.7.4). Catalysed by 4-hydroxy-3-methylbut-2-en-1-yl diphosphate reductase: ispH.
trans,trans-Farnesyl diphosphate => di-trans,poly-cis-Undecaprenyl diphosphate. trans,trans-Farnesyl diphosphate + 8 Isopentenyl diphosphate <=> di-trans,poly-cis-Undecaprenyl diphosphate + 8 Diphosphate (R06447, EC 2.5.1.31). Catalysed by undecaprenyl diphosphate synthase: JSY38_04610.
trans,trans-Farnesyl diphosphate => all-trans-Octaprenyl diphosphate. trans,trans-Farnesyl diphosphate + 5 Isopentenyl diphosphate <=> all-trans-Octaprenyl diphosphate + 5 Diphosphate (R09248, EC 2.5.1.90). Catalysed by octaprenyl-diphosphate synthase: JSY38_08110.
